Propanoate degradation in Massilia cellulosiltytica

Class: Organic acid metabolism. Proteins placed by automatic annotation (unreviewed entries).

Member: aconitate hydratase (EC 4.2.1.3); 2-methylisocitrate dehydratase (EC 4.2.1.99). Genes: acnB (GPY61_04805, A0A7X3FWG1)
  citrate = D-threo-isocitrate [RHEA:10336]
  (2S,3R)-3-hydroxybutane-1,2,3-tricarboxylate = 2-methyl-cis-aconitate + H2O [RHEA:17941]
Member: methylisocitrate lyase (EC 4.1.3.30). Genes: prpB (GPY61_09605, A0A7X3FY86)
  (2S,3R)-3-hydroxybutane-1,2,3-tricarboxylate = pyruvate + succinate [RHEA:16809]
